# Teichoic acid biosynthesis - Thiomicrorhabdus lithotrophica
KEGG pathway tlh00552
Organism: Thiomicrorhabdus lithotrophica (Prokaryotes > Bacteria > other Gammaproteobacteria > Thiomicrorhabdus)
Projected from a reference pathway through KEGG orthologs, so not all of it need apply to this organism.
Class: Metabolism > Glycan biosynthesis and metabolism

Teichoic acids (TAs) are a class of cell surface glycopolymers found in the cell wall of Gram-positive bacteria. They are anionic polymers consisting of glycerol phosphate (GroP) or ribitol phosphate (RboP) repeat units linked by phosphodiester bonds. There are two types of teichoic acids: wall teichoic acid (WTA), which is attached to peptidoglycan by a disaccharide linkage unit, and lipoteichoic acid (LTA), which is attached to the plasma membrane by the Glc-DAG anchor. The repat units of both WTA and LTA may further be modified by glycosyl residues and/or D-alanine esters, generating structural variations.

Reactions
  di-trans,poly-cis-Undecaprenyl diphosphate => di-trans,poly-cis-Undecaprenyl phosphate. di-trans,poly-cis-Undecaprenyl diphosphate + H2O <=> di-trans,poly-cis-Undecaprenyl phosphate + Orthophosphate (R05627, EC 3.6.1.27). Catalysed by undecaprenyl-diphosphatase: NR989_09835.
  UDP-N-acetyl-alpha-D-glucosamine => UDP-2-acetamido-4-dehydro-2,6-dideoxyglucose. UDP-N-acetyl-alpha-D-glucosamine <=> UDP-2-acetamido-4-dehydro-2,6-dideoxyglucose + H2O (R10266, EC 4.2.1.135). Catalysed by UDP-N-acetylglucosamine 4,6-dehydratase: NR989_02560.
